Pathway: Toll-like receptor signaling pathway - Pongo abelii (Sumatran orangutan)
KEGG pathway pon04620
Organism: Pongo abelii (Sumatran orangutan) (Eukaryotes > Animals > Mammals > Primates)
The steps and any description are KEGG's general ones. This genome's genes are matched to them by orthology.
Class: Organismal Systems > Immune system

Specific families of pattern recognition receptors are responsible for detecting microbial pathogens and generating innate immune responses. Toll-like receptors (TLRs) are membrane-bound receptors identified as homologs of Toll in Drosophila. Mammalian TLRs are expressed on innate immune cells, such as macrophages and dendritic cells, and respond to the membrane components of Gram-positive or Gram-negative bacteria. Pathogen recognition by TLRs provokes rapid activation of innate immunity by inducing production of proinflammatory cytokines and upregulation of costimulatory molecules. TLR signaling pathways are separated into two groups: a MyD88-dependent pathway that leads to the production of proinflammatory cytokines with quick activation of NF-{kappa}B and MAPK, and a MyD88-independent pathway associated with the induction of IFN-beta and IFN-inducible genes, and maturation of dendritic cells with slow activation of NF-{kappa}B and MAPK.

Interactions and regulation
Key: -> activation, -| inhibition, => induced expression, =| repressed expression, --- binding, -+- dissociation, ..> indirect effect, -/- lost interaction, ... state change.
TLR1 --- TLR2
TLR2 -> RAC1; the complex of MYD88 + TOLLIP + TIRAP
RAC1 -> PIK3R1 group (PIK3R1, PIK3R3, PIK3CB, PIK3R2, PIK3CA, PIK3CD)
PIK3R1 group -> AKT1/AKT3/AKT2 (indirect effect)
AKT1/AKT3/AKT2 -> RELA/NFKB1 (indirect effect)
RELA/NFKB1 => TNF; IL1B; IL6; IL12B/IL12A; CXCL8; CCL5; CCL3/100460653 [CCL3]; 100439906 [CCL4]/100461018 [CCL4]
LY96 --- TLR4
TLR4 -> MYD88; TICAM2
TICAM2 -> TICAM1
TICAM1 -> TRAF3; the complex of TRAF6 + RIPK1
the complex of TRAF6 + RIPK1 -> MAP3K7
MAP3K7 -> IKBKB; MAP2K6/MAP2K3; MAP2K7/MAP2K4 (phosphorylation)
IKBKB phosphorylates NFKBIA
NFKBIA -| RELA/NFKB1
MAP2K7/MAP2K4 phosphorylates MAPK10/MAPK8/MAPK9
MAPK10/MAPK8/MAPK9 phosphorylates JUN/FOS
JUN/FOS => TNF; IL1B; IL6; IL12B/IL12A; CXCL8; CCL5; CCL3/100460653 [CCL3]; 100439906 [CCL4]/100461018 [CCL4]
MAP2K6/MAP2K3 phosphorylates MAPK12 group (MAPK12, MAPK11, MAPK14, MAPK13)
MAPK12 group -> JUN/FOS
TRAF3 -> the complex of TBK1 + IKBKE
the complex of TBK1 + IKBKE -> IRF7; IRF3 (phosphorylation)
IRF7 => IFNA8 group (IFNA8, IFNA2, IFNA6, IFNA21, 100432153 [IFNA], 100433301 [IFNA], 100434796 [IFNA], 100435169 [IFNA], 100438149 [IFNA], 100438871 [IFNA], 100443523 [IFNA], 100445711 [IFNA], 100459543 [IFNA], 112134962 [IFNA], 134759750 [IFNA]); IFNB1
IRF3 => CD40; CD80; CD86; IFNB1; CXCL10; CXCL11; CXCL9
MYD88 -> the complex of IRAK1 + IRAK4; FADD
FADD -> CASP8
the complex of IRAK1 + IRAK4 -> TRAF6
TRAF6 -> MAP3K7; IRF5
IRF5 => TNF; IL1B; IL6; IL12B/IL12A; CXCL8; CCL5; CCL3/100460653 [CCL3]; IFNA8 group; IFNB1
IRF5 is linked to 100439906 [CCL4]/100461018 [CCL4] (relation type not given)
TLR6 --- TLR2
CD14 -> TLR4
the complex of MYD88 + TIRAP -> TRAF6
TAB1 --- TAB2; MAP3K7
the complex of IKBKB + CHUK + IKBKG -> NFKB1
TLR5 -> MYD88
RIPK1 -| TRAF6
MAP3K8 -| NFKB1
MAP3K8 phosphorylates MAP2K1/MAP2K2
MAP2K1/MAP2K2 phosphorylates MAPK1/MAPK3
MAPK1/MAPK3 -> JUN/FOS
TLR3 -> TICAM1
TLR8/TLR7 --- MYD88
MYD88 -> IRAK1
IRAK4 --- TRAF6
IRAK4 -> IRAK1 (phosphorylation)
IRAK1 -> IRF7 (phosphorylation)
TRAF6 -> IRF7 (phosphorylation)
SPP1 -> IRF7
CHUK phosphorylates IRF7
IFNA8 group -> IFNAR2/IFNAR1
IFNAR2/IFNAR1 -> JAK1; TYK2
TYK2 -> the complex of IRF9 + STAT2 + STAT1
the complex of IRF9 + STAT2 + STAT1 => CXCL10; CXCL11
JAK1 -> the complex of IRF9 + STAT2 + STAT1
IFNB1 -> IFNAR2/IFNAR1
STAT1 => CXCL9

Genes
PIK3CB (100432846): phosphatidylinositol 4,5-bisphosphate 3-kinase catalytic subunit beta isoform isoform X1 [K00922; EC 2.7.1.153]
PIK3CG (100453085): phosphatidylinositol 4,5-bisphosphate 3-kinase catalytic subunit gamma isoform [K00922; EC 2.7.1.153]
PIK3CA (100453779): phosphatidylinositol 4,5-bisphosphate 3-kinase catalytic subunit alpha isoform [K00922; EC 2.7.1.153]
PIK3CD (103889133): phosphatidylinositol 4,5-bisphosphate 3-kinase catalytic subunit delta isoform isoform X1 [K00922; EC 2.7.1.153]
CTSK (100432447): cathepsin K [K01371; EC 3.4.22.38]
FADD (100439256): FAS-associated death domain protein [K02373]
NFKB1 (100461595): nuclear factor NF-kappa-B p105 subunit isoform X3 [K02580]
PIK3R1 (100173589): phosphatidylinositol 3-kinase regulatory subunit alpha [K02649]
PIK3R3 (100174298): phosphatidylinositol 3-kinase regulatory subunit gamma [K02649]
PIK3R2 (100437617): phosphatidylinositol 3-kinase regulatory subunit beta [K02649]
PIK3R5 (100455593): phosphoinositide 3-kinase regulatory subunit 5 isoform X3 [K02649]
RIPK1 (100449028): receptor-interacting serine/threonine-protein kinase 1 isoform X2 [K02861; EC 2.7.11.1]
TNF (100447558): tumor necrosis factor [K03156]
CD40 (100460237): tumor necrosis factor receptor superfamily member 5 isoform X1 [K03160]
TRAF3 (100460079): TNF receptor-associated factor 3 isoform X1 [K03174]
TRAF6 (100449432): TNF receptor-associated factor 6 [K03175; EC 2.3.2.27]
MAP2K1 (100446021): dual specificity mitogen-activated protein kinase kinase 1 [K04368; EC 2.7.12.2]
MAP2K2 (100450988): dual specificity mitogen-activated protein kinase kinase 2 isoform X1 [K04369; EC 2.7.12.2]
MAPK1 (100169740): mitogen-activated protein kinase 1 [K04371; EC 2.7.11.24]
MAPK3 (100431824): mitogen-activated protein kinase 3 [K04371; EC 2.7.11.24]
FOS (100462290): protein c-Fos [K04379]
CD14 (100440068): monocyte differentiation antigen CD14 [K04391]
RAC1 (100443271): ras-related C3 botulinum toxin substrate 1 isoform X2 [K04392]
CASP8 (100172115): caspase-8 [K04398; EC 3.4.22.61]
TAB1 (103888975): TGF-beta-activated kinase 1 and MAP3K7-binding protein 1 isoform X1 [K04403]
TAB2 (100174071): TGF-beta-activated kinase 1 and MAP3K7-binding protein 2 [K04404]
MAP3K8 (103889401): mitogen-activated protein kinase kinase kinase 8 [K04415; EC 2.7.11.25]
MAP3K7 (100171454): mitogen-activated protein kinase kinase kinase 7 [K04427; EC 2.7.11.25]
MAP2K4 (100439299): dual specificity mitogen-activated protein kinase kinase 4 isoform X2 [K04430; EC 2.7.12.2]
MAP2K7 (100431600): dual specificity mitogen-activated protein kinase kinase 7 isoform X3 [K04431; EC 2.7.12.2]
MAP2K3 (100457536): dual specificity mitogen-activated protein kinase kinase 3 isoform X2 [K04432; EC 2.7.12.2]
MAP2K6 (100448382): dual specificity mitogen-activated protein kinase kinase 6 isoform X1 [K04433; EC 2.7.12.2]
MAPK10 (100174482): mitogen-activated protein kinase 10 [K04440; EC 2.7.11.24]
MAPK8 (100437424): mitogen-activated protein kinase 8 isoform X1 [K04440; EC 2.7.11.24]
MAPK9 (100459133): mitogen-activated protein kinase 9 isoform X1 [K04440; EC 2.7.11.24]
MAPK12 (100437263): mitogen-activated protein kinase 12 isoform X2 [K04441; EC 2.7.11.24]
MAPK11 (100438358): mitogen-activated protein kinase 11 isoform X1 [K04441; EC 2.7.11.24]
MAPK14 (100449269): mitogen-activated protein kinase 14 isoform X1 [K04441; EC 2.7.11.24]
MAPK13 (100449853): mitogen-activated protein kinase 13 isoform X1 [K04441; EC 2.7.11.24]
JUN (100450292): transcription factor Jun [K04448]
AKT1 (100442100): RAC-alpha serine/threonine-protein kinase isoform X2 [K04456; EC 2.7.11.1]
AKT3 (100448114): RAC-gamma serine/threonine-protein kinase isoform X1 [K04456; EC 2.7.11.1]
AKT2 (100454279): RAC-beta serine/threonine-protein kinase isoform X3 [K04456; EC 2.7.11.1]
CHUK (100174735): inhibitor of nuclear factor kappa-B kinase subunit alpha [K04467; EC 2.7.11.10]
IL1B (100454379): interleukin-1 beta [K04519]
IRF9 (100455089): interferon regulatory factor 9 [K04693]
MYD88 (100460593): myeloid differentiation primary response protein MyD88 isoform X2 [K04729]
IRAK1 (100437883): interleukin-1 receptor-associated kinase 1 isoform X2 [K04730; EC 2.7.11.1]
IRAK4 (100447243): interleukin-1 receptor-associated kinase 4 isoform X1 [K04733; EC 2.7.11.1]
NFKBIA (100459445): NF-kappa-B inhibitor alpha [K04734]
RELA (100456049): transcription factor p65 isoform X1 [K04735]
IFNAR1 (100443118): interferon alpha/beta receptor 1 isoform X1 [K05130]
IFNAR2 (100441293): interferon alpha/beta receptor 2 isoform X1 [K05131]
TLR1 (100457187): toll-like receptor 1 [K05398]
LBP (100445811): lipopolysaccharide-binding protein [K05399]
LY96 (100438494): lymphocyte antigen 96 [K05400]
TLR3 (100442382): toll-like receptor 3 [K05401]
TOLLIP (100442943): toll-interacting protein [K05402]
TIRAP (100440980): toll/interleukin-1 receptor domain-containing adapter protein isoform X2 [K05403]
TLR7 (100460366): toll-like receptor 7 [K05404]
IL6 (100453941): interleukin-6 isoform X2 [K05405]
IL12A (100444807): interleukin-12 subunit alpha [K05406]
CCL3 (100439532): C-C motif chemokine 3 [K05408]
100460653: C-C motif chemokine 3-like 1 [K05408]
TICAM2 (100439696): TIR domain-containing adapter molecule 2 [K05409]
TBK1 (100433568): serine/threonine-protein kinase TBK1 isoform X2 [K05410; EC 2.7.11.10]
IRF3 (100441280): interferon regulatory factor 3 isoform X1 [K05411]
CD80 (100441390): T-lymphocyte activation antigen CD80 [K05412]
CD86 (100432838): T-lymphocyte activation antigen CD86 isoform X1 [K05413]
100432153: interferon alpha-1/13 [K05414]
IFNA8 (100432532): interferon alpha-8 [K05414]
IFNA2 (100432906): interferon alpha-2 [K05414]
100433301: interferon alpha-1/13-like [K05414]
IFNA6 (100434036): interferon alpha-6 [K05414]
100434796: interferon alpha-5 [K05414]
100435169: interferon alpha-14 [K05414]
100437034: interferon alpha-4-like [K05414]
100438149: interferon alpha-4-like [K05414]
100438871: interferon alpha-17-like [K05414]
IFNA21 (100439978): interferon alpha-21 [K05414]
100443523: interferon alpha-4-like [K05414]
100445711: interferon alpha-10-like [K05414]
100459543: interferon alpha-10 [K05414]
112134962: interferon alpha-10-like [K05414]
134759750: interferon alpha-4-like [K05414]
IFNB1 (100441074): interferon beta [K05415]
CXCL9 (100452304): C-X-C motif chemokine 9 isoform X2 [K05416]
IL12B (100435254): interleukin-12 subunit beta isoform X1 [K05425]
TICAM1 (100455734): TIR domain-containing adapter molecule 1 [K05842]
SPP1 (100189638): osteopontin precursor [K06250]
IKBKB (100440586): inhibitor of nuclear factor kappa-B kinase subunit beta isoform X5 [K07209; EC 2.7.11.10]
IKBKG (100449496): NF-kappa-B essential modulator isoform X1 [K07210]
IKBKE (100448480): inhibitor of nuclear factor kappa-B kinase subunit epsilon [K07211; EC 2.7.11.10]
IRF5 (100448322): interferon regulatory factor 5 [K09446]
IRF7 (100460542): interferon regulatory factor 7 isoform X2 [K09447]
CXCL8 (100437111): interleukin-8 [K10030]
100437488: LOW QUALITY PROTEIN: interleukin-8 [K10030]
112128505: interleukin-8 [K10030]
TLR2 (100456464): toll-like receptor 2 [K10159]
TLR4 (100457237): toll-like receptor 4 [K10160]
TLR9 (100440654): toll-like receptor 9 isoform X1 [K10161]
TLR5 (100448609): toll-like receptor 5 [K10168]
TLR6 (100456810): toll-like receptor 6 [K10169]
TLR8 (100452322): toll-like receptor 8 isoform X1 [K10170]
JAK1 (100433477): tyrosine-protein kinase JAK1 isoform X1 [K11217; EC 2.7.10.2]
TYK2 (100439493): LOW QUALITY PROTEIN: non-receptor tyrosine-protein kinase TYK2 [K11219; EC 2.7.10.2]
STAT1 (100173683): signal transducer and activator of transcription 1-alpha/beta [K11220]
STAT2 (100452011): signal transducer and activator of transcription 2 isoform X1 [K11221]
CCL5 (100435461): C-C motif chemokine 5 [K12499]
CXCL10 (100452681): C-X-C motif chemokine 10 [K12671]
CXCL11 (100453050): C-X-C motif chemokine 11 [K12672]
100439906: C-C motif chemokine 4 isoform X4 [K12964]
100461018: C-C motif chemokine 4-like isoform X4 [K12964]
